Organism: Utricularia gibba
Source: MapMan bin assignment (PLAZA 5.0)

Genes assigned to this bin (5):
unitig_21.g20650, unitig_744.g24133, unitig_899.g15472, unitig_746.g26561, unitig_744.g24134

MapMan bin: Cell wall organisation > lignin > monolignol biosynthesis > Cyt-P450 hydroxylase electron supply > NADPH:cytochrome P450 reductase (CPR)
Identifier: 21.6.1.10.1
Parent bin: Cell wall organisation > lignin > monolignol biosynthesis > Cyt-P450 hydroxylase electron supply
